Tricarboxylic acid cycle in Paraliobacillus ryukyuensis

Class: Carbohydrate metabolism. Proteins placed by automatic annotation (unreviewed entries).

Sub-pathway: (S)-malate from fumarate
Step 1 of 1: fumarate hydratase (EC 4.2.1.2). Genes: fumC (DES48_105128, A0A366E7K3)
  (S)-malate = fumarate + H2O [RHEA:12460]

Sub-pathway: isocitrate from oxaloacetate
Step 1 of 2: citrate synthase (unknown stereospecificity) (EC 2.3.3.16); citrate (Si)-synthase (EC 2.3.3.1). Genes: DES48_10476 (A0A366EAR1)
  oxaloacetate + acetyl-CoA + H2O = citrate + CoA + H(+) [RHEA:16845]
Step 2 of 2: aconitate hydratase (EC 4.2.1.3). Genes: DES48_101442 (A0A366EJN3)
  citrate = D-threo-isocitrate [RHEA:10336]
